Urea degradation in Duganella phyllosphaerae

Class: Nitrogen metabolism. Proteins placed by automatic annotation (unreviewed entries).

Sub-pathway: CO(2) and NH(3) from urea (urease route)
Step 1 of 1: urease (EC 3.5.1.5). Genes: ureA (DUPY_07830, A0A1E7X5Z2), ureC (DUPY_07850, A0A1E7X609), ureB (DUPY_07840, A0A1E7X6A5)
  urea + 2 H2O + H(+) = hydrogencarbonate + 2 NH4(+) [RHEA:20557]
